Organism: Umbelopsis vinacea. Proteins placed by automatic annotation (unreviewed entries).

Sub-pathway: IMP from 5-formamido-1-(5-phospho-D-ribosyl)imidazole-4-carboxamide
Step 1 of 1: IMP cyclohydrolase (EC 3.5.4.10); phosphoribosylaminoimidazolecarboxamide formyltransferase (EC 2.1.2.3). Genes: INT44_005089 (A0A8H7UIR1)
  IMP + H2O = 5-formamido-1-(5-phospho-D-ribosyl)imidazole-4-carboxamide [RHEA:18445]
  (6R)-10-formyltetrahydrofolate + 5-amino-1-(5-phospho-beta-D-ribosyl)imidazole-4-carboxamide = 5-formamido-1-(5-phospho-D-ribosyl)imidazole-4-carboxamide + (6S)-5,6,7,8-tetrahydrofolate [RHEA:22192]

Sub-pathway: N(2)-formyl-N(1)-(5-phospho-D-ribosyl)glycinamide from N(1)-(5-phospho-D-ribosyl)glycinamide (10-formyl THF route)
Step 1 of 1: phosphoribosylglycinamide formyltransferase 1 (EC 2.1.2.2). Genes: INT44_001911 (A0A8H7UGP1)
  N(1)-(5-phospho-beta-D-ribosyl)glycinamide + (6R)-10-formyltetrahydrofolate = N(2)-formyl-N(1)-(5-phospho-beta-D-ribosyl)glycinamide + (6S)-5,6,7,8-tetrahydrofolate + H(+) [RHEA:15053]

Sub-pathway: 5-amino-1-(5-phospho-D-ribosyl)imidazole from N(2)-formyl-N(1)-(5-phospho-D-ribosyl)glycinamide
Step 1 of 2: phosphoribosylformylglycinamidine synthase (EC 6.3.5.3). Genes: INT44_007099 (A0A8H7PGK8)
  N(2)-formyl-N(1)-(5-phospho-beta-D-ribosyl)glycinamide + L-glutamine + ATP + H2O = 2-formamido-N(1)-(5-O-phospho-beta-D-ribosyl)acetamidine + L-glutamate + ADP + phosphate + H(+) [RHEA:17129]
Step 2 of 2: phosphoribosylformylglycinamidine cyclo-ligase (EC 6.3.3.1); phosphoribosylamine--glycine ligase (EC 6.3.4.13). Genes: INT44_000319 (A0A8H7PKZ7)
  2-formamido-N(1)-(5-O-phospho-beta-D-ribosyl)acetamidine + ATP = 5-amino-1-(5-phospho-beta-D-ribosyl)imidazole + ADP + phosphate + H(+) [RHEA:23032]
  5-phospho-beta-D-ribosylamine + glycine + ATP = N(1)-(5-phospho-beta-D-ribosyl)glycinamide + ADP + phosphate + H(+) [RHEA:17453]

Sub-pathway: 5-amino-1-(5-phospho-D-ribosyl)imidazole-4-carboxylate from 5-amino-1-(5-phospho-D-ribosyl)imidazole (carboxylase route)
Step 1 of 1: phosphoribosylaminoimidazole carboxylase (EC 4.1.1.21). Genes: INT44_003285 (A0A8H7UMD5)
  5-amino-1-(5-phospho-D-ribosyl)imidazole-4-carboxylate + H(+) = 5-amino-1-(5-phospho-beta-D-ribosyl)imidazole + CO2 [RHEA:10792]

Sub-pathway: 5-amino-1-(5-phospho-D-ribosyl)imidazole-4-carboxamide from 5-amino-1-(5-phospho-D-ribosyl)imidazole-4-carboxylate
Step 2 of 2: adenylosuccinate lyase (EC 4.3.2.2). Genes: INT44_004583 (A0A8H7UKK5)
  N(6)-(1,2-dicarboxyethyl)-AMP = fumarate + AMP [RHEA:16853]
  (2S)-2-[5-amino-1-(5-phospho-beta-D-ribosyl)imidazole-4-carboxamido]succinate = 5-amino-1-(5-phospho-beta-D-ribosyl)imidazole-4-carboxamide + fumarate [RHEA:23920]

Not placed at a step:
Other members. Genes: INT44_008689 (A0A8H7PXZ5), INT44_005682 (A0A8H7PYP8)

Pathway: IMP biosynthesis via de novo pathway (purine metabolism) in Umbelopsis vinacea.
